A KEGG organism pathway
Organism: Argiope bruennichi (wasp spider) (Eukaryotes > Animals > other Arthropods > Chelicerates)
Genes are placed on KEGG's reference pathway by orthology. The organism may not use every step.

## Reaction sequence 1
1. Uracil <=> 5,6-Dihydrouracil. 5,6-Dihydrouracil + NADP+ <=> Uracil + NADPH + H+ (R00978, EC 1.3.1.2). Catalysed by dihydropyrimidine dehydrogenase (NADP+): su(r) (129969332).
2. 5,6-Dihydrouracil <=> 3-Ureidopropionate. 5,6-Dihydrouracil + H2O <=> 3-Ureidopropionate (R02269, EC 3.5.2.2). Catalysed by dihydropyrimidinase: CRMP (129958386).
3. 3-Ureidopropionate => beta-Alanine. 3-Ureidopropionate + H2O <=> beta-Alanine + CO2 + Ammonia (R00905, EC 3.5.1.6). Catalysed by beta-ureidopropionase: 129984496.
4. New starting compound: Thymine <=> (R)-5,6-Dihydrothymine. (R)-5,6-Dihydrothymine + NADP+ <=> Thymine + NADPH + H+ (R01415, EC 1.3.1.2). Catalysed by dihydropyrimidine dehydrogenase (NADP+): su(r).
5. (R)-5,6-Dihydrothymine <=> (R)-3-Ureidoisobutyrate. (R)-5,6-Dihydrothymine + H2O <=> (R)-3-Ureidoisobutyrate (R03055, EC 3.5.2.2). Catalysed by dihydropyrimidinase: CRMP.
6. (R)-3-Ureidoisobutyrate => (R)-3-Amino-2-methylpropanoate. (R)-3-Ureidoisobutyrate + H2O <=> (R)-3-Amino-2-methylpropanoate + CO2 + Ammonia (R04666, EC 3.5.1.6). Catalysed by beta-ureidopropionase: 129984496.

## Reaction sequence 2
1. UDP => dUDP. dUDP + Thioredoxin disulfide + H2O <=> Thioredoxin + UDP (R02018, EC 1.17.4.1). Catalysed by ribonucleoside-diphosphate reductase subunit M1: 129957128, RnrL (129961234); ribonucleoside-diphosphate reductase subunit M2: RnrS (129964009).
2. dUDP <=> dUTP. ATP + dUDP <=> ADP + dUTP (R02331, EC 2.7.4.6). Catalysed by nucleoside-diphosphate kinase: awd (129984441), 129969584, nmdyn-D7 (129988792), 129958859.
3. dUTP => dUMP. dUTP + H2O <=> dUMP + Diphosphate (R02100, EC 3.6.1.23). Catalysed by dUTP diphosphatase: dUTPase (129968370).
4. dUMP => dTMP. dUMP + 5,10-Methylenetetrahydrofolate <=> Dihydrofolate + dTMP (R02101, EC 2.1.1.45). Catalysed by thymidylate synthase: 129983621.
5. dTMP => dTDP. ATP + dTMP <=> ADP + dTDP (R02094, EC 2.7.4.9). Catalysed by dTMP kinase: 129966733.
6. dTDP <=> dTTP. ATP + dTDP <=> ADP + dTTP (R02093, EC 2.7.4.6). Catalysed by nucleoside-diphosphate kinase: awd, 129969584, nmdyn-D7, 129958859.

## Reaction sequence 3
1. UMP <=> UDP. ATP + UMP <=> ADP + UDP (R00158, EC 2.7.4.14). Catalysed by UMP-CMP kinase: Dak1 (129975669).
2. UDP <=> UTP. ATP + UDP <=> ADP + UTP (R00156, EC 2.7.4.6). Catalysed by nucleoside-diphosphate kinase: awd, 129969584, nmdyn-D7, 129958859.
3. UTP => CTP. ATP + UTP + Ammonia <=> ADP + Orthophosphate + CTP (R00571, EC 6.3.4.2). Catalysed by CTP synthase: Ctps (129984075). Alternatively: ATP + UTP + L-Glutamine + H2O <=> ADP + Orthophosphate + CTP + L-Glutamate (R00573, EC 6.3.4.2). Catalysed by CTP synthase: Ctps.
4. CTP <=> CDP. ATP + CDP <=> ADP + CTP (R00570, EC 2.7.4.6). Catalysed by nucleoside-diphosphate kinase: awd, 129969584, nmdyn-D7, 129958859.

## Reaction sequence 4
1. ADP => dADP. dADP + Thioredoxin disulfide + H2O <=> Thioredoxin + ADP (R02017, EC 1.17.4.1). Catalysed by ribonucleoside-diphosphate reductase subunit M1: 129957128, RnrL; ribonucleoside-diphosphate reductase subunit M2: RnrS.
2. dADP => dATP. ATP + dADP <=> ADP + dATP (R01137, EC 2.7.4.6). Catalysed by nucleoside-diphosphate kinase: awd, 129969584, nmdyn-D7, 129958859.
3. New starting compound: GDP => dGDP. dGDP + Thioredoxin disulfide + H2O <=> GDP + Thioredoxin (R02019, EC 1.17.4.1). Catalysed by ribonucleoside-diphosphate reductase subunit M1: 129957128, RnrL; ribonucleoside-diphosphate reductase subunit M2: RnrS.
4. dGDP => dGTP. ATP + dGDP <=> ADP + dGTP (R01857, EC 2.7.4.6). Catalysed by nucleoside-diphosphate kinase: awd, 129969584, nmdyn-D7, 129958859.
5. New starting compound: CDP => dCDP. dCDP + Thioredoxin disulfide + H2O <=> Thioredoxin + CDP (R02024, EC 1.17.4.1). Catalysed by ribonucleoside-diphosphate reductase subunit M1: 129957128, RnrL; ribonucleoside-diphosphate reductase subunit M2: RnrS.
6. dCDP <=> dCTP. ATP + dCDP <=> ADP + dCTP (R02326, EC 2.7.4.6). Catalysed by nucleoside-diphosphate kinase: awd, 129969584, nmdyn-D7, 129958859.
7. New starting compound: UDP => dUDP. Reaction R02018 (129957128, RnrL, RnrS), as in step 1 of reaction sequence 2.
8. dUDP <=> dUTP. Reaction R02331 (awd, 129969584, nmdyn-D7, 129958859), as in step 2 of reaction sequence 2.

## Reaction sequence 5
1. L-Glutamine => Carbamoyl phosphate. 2 ATP + L-Glutamine + HCO3- + H2O <=> 2 ADP + Orthophosphate + L-Glutamate + Carbamoyl phosphate (R00575, EC 6.3.5.5). Catalysed by carbamoyl-phosphate synthase / aspartate carbamoyltransferase / dihydroorotase: rudimentary (129965471).
2. Carbamoyl phosphate => N-Carbamoyl-L-aspartate. Carbamoyl phosphate + L-Aspartate <=> Orthophosphate + N-Carbamoyl-L-aspartate (R01397, EC 2.1.3.2). Catalysed by carbamoyl-phosphate synthase / aspartate carbamoyltransferase / dihydroorotase: rudimentary.
3. N-Carbamoyl-L-aspartate <=> (S)-Dihydroorotate. (S)-Dihydroorotate + H2O <=> N-Carbamoyl-L-aspartate (R01993, EC 3.5.2.3). Catalysed by carbamoyl-phosphate synthase / aspartate carbamoyltransferase / dihydroorotase: rudimentary.
4. (S)-Dihydroorotate <=> Orotate. (S)-Dihydroorotate + Quinone <=> Orotate + Hydroquinone (R01868, EC 1.3.5.2). Catalysed by dihydroorotate dehydrogenase: Dhod (129985176).
5. Orotate + 5-Phospho-alpha-D-ribose 1-diphosphate <=> Orotidine 5'-phosphate. Orotidine 5'-phosphate + Diphosphate <=> Orotate + 5-Phospho-alpha-D-ribose 1-diphosphate (R01870, EC 2.4.2.10). Catalysed by uridine monophosphate synthetase: r-l (129987437).
6. Orotidine 5'-phosphate => UMP. Orotidine 5'-phosphate <=> UMP + CO2 (R00965, EC 4.1.1.23). Catalysed by uridine monophosphate synthetase: r-l.

## Further reactions
* UMP => Uridine. UMP + H2O <=> Uridine + Orthophosphate (R00963, EC 3.1.3.5). Catalysed by 5'-nucleotidase: 129966466, Nt5b (129960029), 129971662; 5'-nucleotidase: 129976048.
* Uridine => UMP. ATP + Uridine <=> ADP + UMP (R00964, EC 2.7.1.48). Catalysed by uridine kinase: l(2)k01209 (129964234), Uck (129980981).
* Uracil <=> Pseudouridine 5'-phosphate. Uracil + D-Ribose 5-phosphate <=> Pseudouridine 5'-phosphate + H2O (R01055, EC 4.2.1.70). Catalysed by pseudouridylate synthase / pseudouridine kinase: 129968698.
* Uridine => UMP. UTP + Uridine <=> UDP + UMP (R00967). Catalysed by uridine kinase: l(2)k01209, Uck.
* Uridine => UMP. GTP + Uridine <=> GDP + UMP (R00968, EC 2.7.1.48). Catalysed by uridine kinase: l(2)k01209, Uck.
* Uridine => UMP. ITP + Uridine <=> IDP + UMP (R00970). Catalysed by uridine kinase: l(2)k01209, Uck.
* Uridine <=> Uracil. Uridine + Orthophosphate <=> Uracil + alpha-D-Ribose 1-phosphate (R01876, EC 2.4.2.3). Catalysed by uridine phosphorylase: 129976114.
* Uridine => UMP. dGTP + Uridine <=> dGDP + UMP (R01880). Catalysed by uridine kinase: l(2)k01209, Uck.
* Uridine => UMP. dTTP + Uridine <=> dTDP + UMP (R02097). Catalysed by uridine kinase: l(2)k01209, Uck.
* Uridine => UMP. dCTP + Uridine <=> dCDP + UMP (R02327). Catalysed by uridine kinase: l(2)k01209, Uck.
* Uridine => UMP. dUTP + Uridine <=> dUDP + UMP (R02332). Catalysed by uridine kinase: l(2)k01209, Uck.
* UDP => UMP. UDP + H2O <=> UMP + Orthophosphate (R00155, EC 3.6.1.5, 3.6.1.6). Catalysed by apyrase: 129958831, 129959049; ectonucleoside triphosphate diphosphohydrolase 5/6: 129966518; soluble calcium-activated nucleotidase 1: 129984124.
* dUMP => dUDP. ATP + dUMP <=> ADP + dUDP (R02098, EC 2.7.4.9). Catalysed by dTMP kinase: 129966733.
* dUMP => Deoxyuridine. dUMP + H2O <=> Deoxyuridine + Orthophosphate (R02102, EC 3.1.3.5, 3.1.3.89). Catalysed by 5'-nucleotidase: 129966466, Nt5b, 129971662; 5'-deoxynucleotidase: 129975675; 5'-nucleotidase: 129976048.
* Deoxyuridine => dUMP. ATP + Deoxyuridine <=> ADP + dUMP (R02099, EC 2.7.1.21). Catalysed by thymidine kinase: 129957707, 129976124.
* Deoxyuridine <=> Uracil. Deoxyuridine + Orthophosphate <=> Uracil + 2-Deoxy-D-ribose 1-phosphate (R02484, EC 2.4.2.3, 2.4.2.4). Catalysed by uridine phosphorylase: 129976114; thymidine phosphorylase: 129958226.
* dTMP => Thymidine. dTMP + H2O <=> Thymidine + Orthophosphate (R01569, EC 3.1.3.5, 3.1.3.89). Catalysed by 5'-nucleotidase: 129966466, Nt5b, 129971662; 5'-deoxynucleotidase: 129975675; 5'-nucleotidase: 129976048.
* Thymidine => dTMP. ATP + Thymidine <=> ADP + dTMP (R01567, EC 2.7.1.21). Catalysed by thymidine kinase: 129957707, 129976124.
* Thymidine <=> Thymine + 2-Deoxy-D-ribose 1-phosphate. Thymidine + Orthophosphate <=> Thymine + 2-Deoxy-D-ribose 1-phosphate (R01570, EC 2.4.2.4). Catalysed by thymidine phosphorylase: 129958226.
* dTDP => dTMP. dTDP + H2O <=> dTMP + Orthophosphate (R02092, EC 3.6.1.5). Catalysed by apyrase: 129958831, 129959049.
* dTTP => dTDP. dTTP + H2O <=> dTDP + Orthophosphate (R02095, EC 3.6.1.5). Catalysed by apyrase: 129958831, 129959049.
* dTTP => dTMP. dTTP + H2O <=> dTMP + Diphosphate (R11323, EC 3.6.1.9). Catalysed by ectonucleotide pyrophosphatase/phosphodiesterase family member 1/3: 129966482, 129963351.
* UTP => UDP. UTP + H2O <=> UDP + Orthophosphate (R00159, EC 3.6.1.5). Catalysed by apyrase: 129958831, 129959049.
* UTP => UMP. UTP + H2O <=> UMP + Diphosphate (R00662, EC 3.6.1.9). Catalysed by ectonucleotide pyrophosphatase/phosphodiesterase family member 1/3: 129966482, 129963351.
* CTP => CMP. CTP + H2O <=> CMP + Diphosphate (R00515, EC 3.6.1.9). Catalysed by ectonucleotide pyrophosphatase/phosphodiesterase family member 1/3: 129966482, 129963351.
* Cytidine => CMP. ATP + Cytidine <=> ADP + CMP (R00513, EC 2.7.1.48). Catalysed by uridine kinase: l(2)k01209, Uck.
* CMP => Cytidine. CMP + H2O <=> Cytidine + Orthophosphate (R00511, EC 3.1.3.5, 3.1.3.91). Catalysed by 5'-nucleotidase: 129966466, Nt5b, 129971662; 5'-nucleotidase: 129976048; 7-methylguanosine nucleotidase: cN-IIIB (129972792).
* Cytidine => CMP. UTP + Cytidine <=> UDP + CMP (R00516). Catalysed by uridine kinase: l(2)k01209, Uck.
* CMP <=> CDP. ATP + CMP <=> ADP + CDP (R00512, EC 2.7.4.14). Catalysed by UMP-CMP kinase: Dak1.
* CDP => CMP. CDP + H2O <=> CMP + Orthophosphate (R00514, EC 3.6.1.5). Catalysed by apyrase: 129958831, 129959049.
* dCTP => dCMP. dCTP + H2O <=> dCMP + Diphosphate (R01668, EC 3.6.1.12). Catalysed by dCTP diphosphatase: 129965871.
* dCMP => dUMP. dCMP + H2O <=> dUMP + Ammonia (R01663, EC 3.5.4.12). Catalysed by dCMP deaminase: 129959039.
* dCMP => Deoxycytidine. dCMP + H2O <=> Deoxycytidine + Orthophosphate (R01664, EC 3.1.3.5, 3.1.3.89). Catalysed by 5'-nucleotidase: 129966466, Nt5b, 129971662; 5'-deoxynucleotidase: 129975675; 5'-nucleotidase: 129976048.
* dCMP <=> dCDP. ATP + dCMP <=> ADP + dCDP (R01665, EC 2.7.4.14). Catalysed by UMP-CMP kinase: Dak1.
* 2'-Deoxy-5-hydroxymethylcytidine-5'-diphosphate => 2'-Deoxy-5-hydroxymethylcytidine-5'-triphosphate. 2'-Deoxy-5-hydroxymethylcytidine-5'-diphosphate + ATP <=> 2'-Deoxy-5-hydroxymethylcytidine-5'-triphosphate + ADP (R00139, EC 2.7.4.6). Catalysed by nucleoside-diphosphate kinase: awd, 129969584, nmdyn-D7, 129958859.
* Deoxycytidine => Deoxyuridine. Deoxycytidine + H2O <=> Deoxyuridine + Ammonia (R02485, EC 3.5.4.5). Catalysed by cytidine deaminase: 129968772.
* Cytidine => CMP. GTP + Cytidine <=> GDP + CMP (R00517, EC 2.7.1.48). Catalysed by uridine kinase: l(2)k01209, Uck.
* Cytidine => CMP. dATP + Cytidine <=> dADP + CMP (R01548). Catalysed by uridine kinase: l(2)k01209, Uck.
* Cytidine => Uridine. Cytidine + H2O <=> Uridine + Ammonia (R01878, EC 3.5.4.5). Catalysed by cytidine deaminase: 129968772.
* Cytidine => CMP. dGTP + Cytidine <=> dGDP + CMP (R02091). Catalysed by uridine kinase: l(2)k01209, Uck.
* Cytidine => CMP. dCTP + Cytidine <=> dCDP + CMP (R02371). Catalysed by uridine kinase: l(2)k01209, Uck.
* Cytidine => CMP. dUTP + Cytidine <=> dUDP + CMP (R02372). Catalysed by uridine kinase: l(2)k01209, Uck.
* CTP => CDP. CTP + H2O <=> CDP + Orthophosphate (R00569, EC 3.6.1.5). Catalysed by apyrase: 129958831, 129959049.
* Pseudouridine => Pseudouridine 5'-phosphate. ATP + Pseudouridine <=> ADP + Pseudouridine 5'-phosphate (R03315, EC 2.7.1.83). Catalysed by pseudouridylate synthase / pseudouridine kinase: 129968698.

The pathway described above: Pyrimidine metabolism - Argiope bruennichi (wasp spider)
KEGG pathway abru00240
Class: Metabolism > Nucleotide metabolism

## Modules complete in this genome
* Pyrimidine degradation, uracil => beta-alanine, thymine => 3-aminoisobutanoate (M00046)
* Pyrimidine ribonucleotide biosynthesis, UMP => UDP/UTP,CDP/CTP (M00052)
* Deoxyribonucleotide biosynthesis, ADP/GDP/CDP/UDP => dATP/dGTP/dCTP/dUTP (M00053)
* Pyrimidine deoxyribonucleotide biosynthesis, UDP => dTTP (M00938)
